Clusters of the STRING functional association network
Organism: Ixodes scapularis

Inositol phosphate metabolism, and Vacuole morphology and inheritance protein 14: B7P155_IXOSC, B7P1V0_IXOSC, B7P3Q2_IXOSC, B7P4X9_IXOSC, B7P513_IXOSC, B7P514_IXOSC, B7P6Q6_IXOSC, B7PBL0_IXOSC, B7PFP4_IXOSC, B7PGU1_IXOSC, B7PIF4_IXOSC, B7PK64_IXOSC, B7PMB2_IXOSC, B7PMG0_IXOSC, B7PN04_IXOSC, B7PU64_IXOSC, B7PVF6_IXOSC, B7PWS6_IXOSC, B7PXE6_IXOSC, B7PYJ2_IXOSC, B7PZD2_IXOSC, B7Q0U6_IXOSC, B7Q2N6_IXOSC, B7Q548_IXOSC, B7Q6K8_IXOSC, B7Q941_IXOSC, B7QCY8_IXOSC, B7QET6_IXOSC, B7QHI1_IXOSC, B7QJF5_IXOSC, B7QKB8_IXOSC, B7QL46_IXOSC, B7QL47_IXOSC
Inositol phosphate metabolism: B7P1V0_IXOSC, B7P3Q2_IXOSC, B7P4X9_IXOSC, B7P6Q6_IXOSC, B7PBL0_IXOSC, B7PGU1_IXOSC, B7PIF4_IXOSC, B7PK64_IXOSC, B7PMG0_IXOSC, B7PN04_IXOSC, B7PU64_IXOSC, B7PVF6_IXOSC, B7PWS6_IXOSC, B7PXE6_IXOSC, B7PYJ2_IXOSC, B7PZD2_IXOSC, B7Q0U6_IXOSC, B7Q2N6_IXOSC, B7Q548_IXOSC, B7Q6K8_IXOSC, B7Q941_IXOSC, B7QCY8_IXOSC, B7QET6_IXOSC, B7QHI1_IXOSC, B7QJF5_IXOSC, B7QKB8_IXOSC, B7QL46_IXOSC, B7QL47_IXOSC
Inositol phosphate metabolism: B7P1V0_IXOSC, B7P3Q2_IXOSC, B7P4X9_IXOSC, B7PBL0_IXOSC, B7PGU1_IXOSC, B7PIF4_IXOSC, B7PK64_IXOSC, B7PMG0_IXOSC, B7PXE6_IXOSC, B7PZD2_IXOSC, B7Q0U6_IXOSC, B7Q2N6_IXOSC, B7Q548_IXOSC, B7Q6K8_IXOSC, B7Q941_IXOSC, B7QCY8_IXOSC, B7QET6_IXOSC, B7QJF5_IXOSC, B7QKB8_IXOSC, B7QL46_IXOSC, B7QL47_IXOSC
Synthesis of PIPs at the ER membrane, and 1-phosphatidylinositol-4-phosphate 3-kinase activity: B7P3Q2_IXOSC, B7PGU1_IXOSC, B7PMG0_IXOSC, B7PXE6_IXOSC, B7Q0U6_IXOSC, B7Q6K8_IXOSC, B7QCY8_IXOSC, B7QET6_IXOSC, B7QKB8_IXOSC, B7QL46_IXOSC, B7QL47_IXOSC
Synthesis of PIPs at the ER membrane: B7P3Q2_IXOSC, B7PMG0_IXOSC, B7PXE6_IXOSC, B7QCY8_IXOSC, B7QKB8_IXOSC
Mixed, incl. rRNA modification, and GTP-binding protein Obg/CgtA: B7PEB7_IXOSC, B7PGB6_IXOSC, B7PXN6_IXOSC, B7PXR1_IXOSC, B7PXS7_IXOSC, B7PYG1_IXOSC, B7PYI1_IXOSC, B7PYL4_IXOSC, B7Q0Z1_IXOSC, B7Q172_IXOSC, B7Q2F8_IXOSC, B7Q5I0_IXOSC, B7QBD2_IXOSC, B7QF68_IXOSC, B7QGJ0_IXOSC, B7QIQ8_IXOSC, B7QL50_IXOSC
Mixed, incl. Phosphatidylinositol-4-phosphate 5-kinase, and Phosphatidylinositol 3-kinase complex, class I: B7P4X9_IXOSC, B7PBL0_IXOSC, B7PZD2_IXOSC, B7Q2N6_IXOSC, B7Q548_IXOSC, B7Q941_IXOSC, B7QJF5_IXOSC
Mixed, incl. Enzyme-directed rRNA pseudouridine synthesis, and SpoU rRNA Methylase family: B7PEB7_IXOSC, B7PGB6_IXOSC, B7PXR1_IXOSC, B7PYG1_IXOSC, B7PYI1_IXOSC, B7PYL4_IXOSC, B7Q0Z1_IXOSC, B7Q172_IXOSC, B7Q5I0_IXOSC, B7QGJ0_IXOSC, B7QIQ8_IXOSC
PAS complex, and FAM69, protein-kinase domain: B7P155_IXOSC, B7P513_IXOSC, B7P514_IXOSC, B7PFP4_IXOSC, B7PMB2_IXOSC
Inositol hexakisphosphate kinase activity, and Inositol polyphosphate-related phosphatase: B7P165_IXOSC, B7PGQ6_IXOSC, B7PLK9_IXOSC, B7QJR4_IXOSC, B7QN19_IXOSC
Mixed, incl. GTP-binding protein, orthogonal bundle domain superfamily, and SpoU rRNA Methylase family: B7PYI1_IXOSC, B7Q0Z1_IXOSC, B7Q172_IXOSC, B7Q5I0_IXOSC, B7QGJ0_IXOSC
Mixed, incl. WNT mediated activation of DVL, and Golgi-dynamics membrane-trafficking: B7PJS4_IXOSC, B7PL50_IXOSC, B7Q4U4_IXOSC, B7Q9F7_IXOSC, B7QAY1_IXOSC, B7QI68_IXOSC, B7QIL1_IXOSC
Extrinsic component of endosome membrane, and uDENN domain: B7P1I8_IXOSC, B7P1I9_IXOSC, B7P269_IXOSC, B7PFS7_IXOSC, B7QHI0_IXOSC
Mixed, incl. Positive regulation of CREB transcription factor activity, and CREB phosphorylation: B7P2T6_IXOSC, B7PFM5_IXOSC, B7PU76_IXOSC, B7PVY7_IXOSC, B7PYY2_IXOSC, B7Q2W1_IXOSC, B7Q5R3_IXOSC, B7Q8A0_IXOSC, B7QBB8_IXOSC, B7QE44_IXOSC, B7QGB7_IXOSC, B7QGB8_IXOSC
Mixed, incl. OCRE domain, and Kelch motif: B7P2T6_IXOSC, B7PFM5_IXOSC, B7PU76_IXOSC, B7PYY2_IXOSC, B7Q2W1_IXOSC, B7Q5R3_IXOSC
Positive regulation of CREB transcription factor activity, and CREB phosphorylation: B7PVY7_IXOSC, B7QBB8_IXOSC, B7QE44_IXOSC, B7QGB7_IXOSC, B7QGB8_IXOSC
Mixed, incl. Ryanodine-sensitive calcium-release channel activity, and ER to Golgi ceramide transport: B7P844_IXOSC, B7PA35_IXOSC, B7PA36_IXOSC, B7PDF3_IXOSC, B7PFI2_IXOSC, B7PFR4_IXOSC, B7PLB7_IXOSC, B7PNN9_IXOSC, B7PP23_IXOSC, B7PQK6_IXOSC, B7PRF3_IXOSC, B7PRF4_IXOSC, B7PSG0_IXOSC, B7PVG8_IXOSC, B7PWQ5_IXOSC, B7PWU8_IXOSC, B7Q018_IXOSC, B7Q097_IXOSC, B7Q2X5_IXOSC, B7QET7_IXOSC, B7QI16_IXOSC, B7QKS2_IXOSC
Ryanodine-sensitive calcium-release channel activity, and Ion homeostasis: B7P844_IXOSC, B7PA35_IXOSC, B7PA36_IXOSC, B7PFI2_IXOSC, B7PFR4_IXOSC, B7PNN9_IXOSC, B7PRF3_IXOSC, B7PRF4_IXOSC, B7PSG0_IXOSC, B7PWU8_IXOSC, B7Q018_IXOSC, B7Q097_IXOSC, B7QET7_IXOSC, B7QI16_IXOSC, B7QKS2_IXOSC
Ryanodine-sensitive calcium-release channel activity, and Cortical endoplasmic reticulum: B7P844_IXOSC, B7PA35_IXOSC, B7PA36_IXOSC, B7PFI2_IXOSC, B7PNN9_IXOSC, B7PRF3_IXOSC, B7PRF4_IXOSC, B7PSG0_IXOSC, B7Q018_IXOSC, B7QKS2_IXOSC
Ryanodine-sensitive calcium-release channel activity: B7PA35_IXOSC, B7PA36_IXOSC, B7PNN9_IXOSC, B7PRF3_IXOSC, B7PRF4_IXOSC
Mixed, incl. Axonemal dynein complex assembly, and E3 ubiquitin-protein ligase RNF123/RSPRY1-like: B7PDF3_IXOSC, B7PLB7_IXOSC, B7PP23_IXOSC, B7PQK6_IXOSC, B7PVG8_IXOSC
Mixed, incl. Rho guanine nucleotide exchange factor 10/17, and Protein FAM13: B7P126_IXOSC, B7P264_IXOSC, B7P2T3_IXOSC, B7P428_IXOSC, B7PAK9_IXOSC, B7PFR8_IXOSC, B7PLM5_IXOSC, B7PMH8_IXOSC, B7PMH9_IXOSC, B7PMP3_IXOSC, B7PU54_IXOSC, B7PUH2_IXOSC, B7PVE7_IXOSC, B7PZP8_IXOSC, B7PZP9_IXOSC, B7Q2E3_IXOSC, B7Q4I1_IXOSC, B7Q624_IXOSC, B7Q626_IXOSC, B7QCW9_IXOSC, B7QCY0_IXOSC, B7QKY6_IXOSC
Mixed, incl. Protein FAM13, and GTPase-activator protein for Rho-like GTPases: B7P126_IXOSC, B7P428_IXOSC, B7PAK9_IXOSC, B7PMH9_IXOSC, B7PMP3_IXOSC, B7PU54_IXOSC, B7PUH2_IXOSC, B7PVE7_IXOSC, B7PZP8_IXOSC, B7PZP9_IXOSC, B7Q4I1_IXOSC, B7QCW9_IXOSC, B7QCY0_IXOSC
Mixed, incl. V-type ATPase subunit E, and Regulation of GTP binding: B7P126_IXOSC, B7P428_IXOSC, B7PAK9_IXOSC, B7PMH9_IXOSC, B7PUH2_IXOSC
Mixed, incl. Zinc-binding domain, and CP2 transcription factor: B7PMP3_IXOSC, B7PU54_IXOSC, B7PVE7_IXOSC, B7Q4I1_IXOSC, B7QCY0_IXOSC
Positive regulation of Rho protein signal transduction, and AKT phosphorylates targets in the cytosol: B7P264_IXOSC, B7P2T3_IXOSC, B7PFR8_IXOSC, B7Q624_IXOSC, B7Q626_IXOSC, B7QKY6_IXOSC
Mixed, incl. Menorin, and Nerve maturation: B7P1U8_IXOSC, B7P5M3_IXOSC, B7P7Y5_IXOSC, B7PC65_IXOSC, B7PEC3_IXOSC, B7PEC4_IXOSC, B7PFJ5_IXOSC, B7PFZ8_IXOSC, B7PG55_IXOSC, B7PGR6_IXOSC, B7PGR7_IXOSC, B7PI69_IXOSC, B7PIP9_IXOSC, B7PPH4_IXOSC, B7PSF5_IXOSC, B7PT49_IXOSC, B7PYR0_IXOSC, B7Q1Z8_IXOSC, B7Q4E9_IXOSC, B7Q5G8_IXOSC, B7Q6S3_IXOSC, B7Q6S4_IXOSC, B7Q9V7_IXOSC, B7QAQ7_IXOSC, B7QBB1_IXOSC, B7QEE2_IXOSC, B7QHY7_IXOSC, B7QIP4_IXOSC, B7QKQ7_IXOSC, B7QNG7_IXOSC, B7QNX9_IXOSC, B7QNY1_IXOSC
Mixed, incl. Menorin, and Nerve maturation: B7P1U8_IXOSC, B7P5M3_IXOSC, B7P7Y5_IXOSC, B7PC65_IXOSC, B7PEC3_IXOSC, B7PEC4_IXOSC, B7PFJ5_IXOSC, B7PFZ8_IXOSC, B7PGR6_IXOSC, B7PGR7_IXOSC, B7PI69_IXOSC, B7PIP9_IXOSC, B7PYR0_IXOSC, B7Q1Z8_IXOSC, B7Q4E9_IXOSC, B7Q5G8_IXOSC, B7QAQ7_IXOSC, B7QBB1_IXOSC, B7QHY7_IXOSC, B7QIP4_IXOSC, B7QNG7_IXOSC, B7QNX9_IXOSC, B7QNY1_IXOSC
Mixed, incl. Nerve maturation, and Ankyrin binding: B7P1U8_IXOSC, B7P5M3_IXOSC, B7P7Y5_IXOSC, B7PEC3_IXOSC, B7PIP9_IXOSC, B7Q1Z8_IXOSC, B7Q5G8_IXOSC, B7QBB1_IXOSC, B7QNG7_IXOSC, B7QNX9_IXOSC, B7QNY1_IXOSC
Ankyrin binding, and Spectrin binding: B7P1U8_IXOSC, B7P5M3_IXOSC, B7PIP9_IXOSC, B7Q5G8_IXOSC, B7QNX9_IXOSC, B7QNY1_IXOSC
Mixed, incl. GTP1/OBG, conserved site, and rRNA (uridine-2-O-)-methyltransferase activity: B7PXN6_IXOSC, B7PXS7_IXOSC, B7Q2F8_IXOSC, B7QBD2_IXOSC, B7QL50_IXOSC
Menorin, and Signaling receptor inhibitor activity: B7PFJ5_IXOSC, B7PFZ8_IXOSC, B7PGR6_IXOSC, B7Q4E9_IXOSC, B7QIP4_IXOSC
Rhesus glycoproteins mediate ammonium transport., and Protein-glutamine gamma-glutamyltransferase activity: B7Q6S3_IXOSC, B7Q6S4_IXOSC, B7Q9V7_IXOSC, B7QEE2_IXOSC, B7QKQ7_IXOSC
Membrane protein ectodomain proteolysis, and Tetraspanin/Peripherin: B7P2E1_IXOSC, B7P2Y3_IXOSC, B7P3R1_IXOSC, B7P5F4_IXOSC, B7P5S8_IXOSC, B7P6P1_IXOSC, B7P7P3_IXOSC, B7P928_IXOSC, B7P979_IXOSC, B7PDF9_IXOSC, B7PEL0_IXOSC, B7PJH9_IXOSC, B7PK52_IXOSC, B7PLF4_IXOSC, B7PN91_IXOSC, B7PPR5_IXOSC, B7PPU2_IXOSC, B7PQE1_IXOSC, B7PSN8_IXOSC, B7PU45_IXOSC, B7PV08_IXOSC, B7PVZ4_IXOSC, B7PWI2_IXOSC, B7PYB2_IXOSC, B7Q0Q2_IXOSC, B7Q1A8_IXOSC, B7Q2J8_IXOSC, B7Q2V0_IXOSC, B7Q3S5_IXOSC, B7Q6A8_IXOSC, B7Q728_IXOSC, B7Q7A0_IXOSC, B7Q943_IXOSC, B7QBD8_IXOSC, B7QC21_IXOSC, B7QCG4_IXOSC, B7QCY2_IXOSC, B7QCY6_IXOSC, B7QGI2_IXOSC, B7QH91_IXOSC, B7QH92_IXOSC, B7QI62_IXOSC, B7QKW5_IXOSC, B7QL73_IXOSC, B7QN63_IXOSC, B7QN64_IXOSC, B7QNS0_IXOSC, B7QNZ7_IXOSC
Membrane protein ectodomain proteolysis, and Tetraspanin/Peripherin: B7P3R1_IXOSC, B7P5F4_IXOSC, B7P5S8_IXOSC, B7P7P3_IXOSC, B7P928_IXOSC, B7P979_IXOSC, B7PDF9_IXOSC, B7PJH9_IXOSC, B7PK52_IXOSC, B7PN91_IXOSC, B7PQE1_IXOSC, B7PSN8_IXOSC, B7PVZ4_IXOSC, B7PWI2_IXOSC, B7Q0Q2_IXOSC, B7Q1A8_IXOSC, B7Q2J8_IXOSC, B7Q2V0_IXOSC, B7Q728_IXOSC, B7Q7A0_IXOSC, B7Q943_IXOSC, B7QBD8_IXOSC, B7QC21_IXOSC, B7QCY2_IXOSC, B7QCY6_IXOSC, B7QGI2_IXOSC, B7QH91_IXOSC, B7QH92_IXOSC, B7QKW5_IXOSC, B7QN63_IXOSC, B7QN64_IXOSC, B7QNS0_IXOSC, B7QNZ7_IXOSC
Mixed, incl. Amyloid-beta metabolic process, and E2 domain superfamily: B7P3R1_IXOSC, B7P5F4_IXOSC, B7P928_IXOSC, B7P979_IXOSC, B7PDF9_IXOSC, B7PK52_IXOSC, B7PWI2_IXOSC, B7Q0Q2_IXOSC, B7Q2V0_IXOSC, B7Q728_IXOSC, B7Q7A0_IXOSC, B7Q943_IXOSC, B7QC21_IXOSC, B7QGI2_IXOSC, B7QH92_IXOSC, B7QN63_IXOSC, B7QN64_IXOSC
Amyloid-beta formation, and E2 domain superfamily: B7P3R1_IXOSC, B7P928_IXOSC, B7P979_IXOSC, B7PWI2_IXOSC, B7Q2V0_IXOSC, B7Q728_IXOSC, B7Q7A0_IXOSC, B7QGI2_IXOSC, B7QN63_IXOSC, B7QN64_IXOSC
Amyloid-beta formation: B7P3R1_IXOSC, B7P928_IXOSC, B7P979_IXOSC, B7Q2V0_IXOSC, B7QGI2_IXOSC
Regulation of Roundabout signaling pathway, and Tetraspanin, EC2 domain superfamily: B7P5S8_IXOSC, B7P7P3_IXOSC, B7PJH9_IXOSC, B7PN91_IXOSC, B7PQE1_IXOSC, B7PVZ4_IXOSC, B7Q1A8_IXOSC, B7QCY2_IXOSC, B7QCY6_IXOSC, B7QH91_IXOSC, B7QNS0_IXOSC, B7QNZ7_IXOSC
Regulation of Roundabout signaling pathway, and Tetraspanin, animals: B7PJH9_IXOSC, B7PN91_IXOSC, B7PVZ4_IXOSC, B7QCY6_IXOSC, B7QNS0_IXOSC, B7QNZ7_IXOSC
